Glycerol degradation via glycerol kinase pathway in Desertihabitans brevis

Class: Polyol metabolism. Proteins placed by automatic annotation (unreviewed entries).

Sub-pathway: sn-glycerol 3-phosphate from glycerol
Step 1 of 1: glycerol kinase (EC 2.7.1.30). Genes: glpK (DT076_04980, A0A367YXY9)
  glycerol + ATP = sn-glycerol 3-phosphate + ADP + H(+) [RHEA:21644]
